DTMP biosynthesis via salvage pathway in Algicella marina

Class: Pyrimidine metabolism. Proteins placed by automatic annotation (unreviewed entries).

Sub-pathway: dTMP from thymine
Step 1 of 2: thymidine phosphorylase (EC 2.4.2.4); pyrimidine-nucleoside phosphorylase (EC 2.4.2.2). Genes: deoA (GO499_01830, A0A6P1SWZ5)
  thymidine + phosphate = 2-deoxy-alpha-D-ribose 1-phosphate + thymine [RHEA:16037]
